Organism: Zea mays
Source: MapMan bin assignment (PLAZA 5.0)

Genes assigned to this bin (1):
- LOC100272767 (Dihydropyrimidinase)

MapMan bin: Nucleotide metabolism > pyrimidines > catabolism > dihydopyrimidine aminohydrolase (PYD2)
Identifier: 6.2.4.4
Parent bin: Nucleotide metabolism > pyrimidines > catabolism
